Carbohydrate-active enzymes of one genome, by CAZy family (locus or protein name [GenBank protein]).
Glycoside Hydrolases (GH) in 34 proteins; GlycosylTransferases (GT) in 50 proteins; Polysaccharide Lyases (PL) in 2 proteins; Carbohydrate Esterases (CE) in 4 proteins; Auxiliary Activitys (AA) in 3 proteins; Carbohydrate-Binding Modules (CBM) in 12 proteins

GH3
  FD951_03635 (BglX) [QFS53687.1]
  FD951_06565 (NagZ) [QFS54248.1]
GH13
  FD951_10785 (TreS) [QFS55013.1]
  FD951_10780 [QFS55012.1]
  FD951_10860 [QFS55028.1]
  FD951_20725 (TreC) [QFS56855.1]
GH17
  FD951_05280 [QFS54004.1]
GH17+GT2
  FD951_02625 [QFS53493.1]
GH18
  FD951_13260 [QFS55472.1]
GH18+CBM12
  FD951_07180 [QFS54351.1]
GH19
  FD951_03035 [QFS53572.1]
  FD951_26230 [QFS57897.1]
GH23
  FD951_06490 [QFS54235.1]
  FD951_02200 (MltF) [QFS53408.1]
  FD951_17825 [QFS56301.1]
GH23+CBM50+CBM50
  FD951_10230 [QFS54909.1]
GH39
  FD951_22440 [QFS57178.1]
GH50
  FD951_03315 [QFS53624.1]
GH68
  FD951_21030 [QFS56911.1]
GH73
  FD951_04785 (FlgJ) [QFS53906.1]
GH77
  FD951_10865 (MalQ) [QFS55029.1]
GH102
  FD951_24815 [QFS57622.1]
GH103
  FD951_23190 (MltB) [QFS57316.1]
  FD951_23155 [QFS57309.1]
GH186
  FD951_29050 [QFS58432.1]
  FD951_02395 (MdoD) [QFS53447.1]
GHnc
  FD951_11470 [QFS58691.1]
  FD951_15185 [QFS55821.1]
  FD951_05770 (MltG) [QFS54096.1]
  FD951_23185 [QFS57315.1]
GT2
  FD951_11420 [QFS55131.1]
  FD951_01990 [QFS53367.1]
  FD951_11415 [QFS55130.1]
  FD951_11650 (ArnC) [QFS55172.1]
  FD951_29055 (MdoH) [QFS58433.1]
  FD951_22420 [QFS58768.1]
  FD951_20590 [QFS56828.1]
  FD951_29365 [QFS58494.1]
  FD951_27945 (PgaC) [QFS58221.1]
GT2+GT2
  FD951_04840 [QFS53917.1]
  FD951_04800 [QFS53909.1]
GT4
  FD951_01635 [QFS53303.1]
  FD951_29505 [QFS58522.1]
  FD951_26860 [QFS58017.1]
  FD951_29560 [QFS58533.1]
  FD951_22450 [QFS57180.1]
  FD951_29535 [QFS58528.1]
  FD951_11430 [QFS58689.1]
  FD951_17945 [QFS56323.1]
  FD951_26815 [QFS58008.1]
  FD951_17950 [QFS56324.1]
  FD951_26855 [QFS58016.1]
  FD951_19980 [QFS56710.1]
  FD951_22435 [QFS57177.1]
  FD951_26850 [QFS58015.1]
  FD951_22445 [QFS57179.1]
  FD951_26820 [QFS58009.1]
GT4+GT4+GT4
  FD951_17975 [QFS56329.1]
GT5
  FD951_10875 (GlgA) [QFS55031.1]
GT9
  FD951_29495 (WaaF) [QFS58520.1]
  FD951_29500 (WaaC) [QFS58521.1]
GT19
  FD951_02740 (LpxB) [QFS53515.1]
GT28
  FD951_21280 (MurG) [QFS56959.1]
GT30
  FD951_29625 [QFS58545.1]
GT35
  FD951_28950 (GlgP) [QFS58412.1]
GT51
  FD951_29205 [QFS58463.1]
  FD951_00325 (PbpC) [QFS58620.1]
  FD951_22220 (MrcB) [QFS57135.1]
  FD951_25125 (MtgA) [QFS57683.1]
GT73
  FD951_24190 [QFS57503.1]
GT83
  FD951_11635 (ArnT) [QFS55170.1]
GT104
  FD951_17710 (EarP) [QFS58745.1]
GT119
  FD951_21285 (FtsW) [QFS56960.1]
  FD951_23195 (RodA) [QFS57317.1]
GT121
  FD951_29570 [QFS58534.1]
  FD951_11425 [QFS55132.1]
GTnc
  FD951_04860 (PseG) [QFS53921.1]
  FD951_13390 [QFS55497.1]
  FD951_29550 [QFS58531.1]
PL5
  FD951_01960 [QFS53362.1]
PL7
  FD951_24755 [QFS57610.1]
CE4
  FD951_18315 (PuuE) [QFS56394.1]
CE4+GH153
  FD951_27940 (PgaB) [QFS58220.1]
CE9
  FD951_02230 (NagA) [QFS53414.1]
CE11
  FD951_21250 [QFS56953.1]
AA10
  FD951_07175 [QFS54350.1]
  FD951_13265 [QFS55473.1]
AA10+CBM73
  FD951_21765 (GbpA) [QFS57053.1]
CBM32+CBM5+CBM5
  FD951_22980 [QFS57275.1]
CBM48+GH13
  FD951_10790 (GlgB) [QFS55014.1]
  FD951_10870 (TreZ) [QFS55030.1]
  FD951_10850 (GlgX) [QFS55026.1]
CBM50
  FD951_02825 [QFS53531.1]
  FD951_28550 (LysM) [QFS58335.1]
  FD951_27145 [QFS58072.1]
  FD951_29760 [QFS58572.1]

The entry described above is Pseudomonas chlororaphis subsp. aurantiaca ARS 38.